MapMan bin: External stimuli response > drought > stomatal closure signalling > histone methylase (CAU1/PRMT5)
Species: Eucalyptus grandis
Database: MapMan bin assignment (PLAZA 5.0)
Identifier: 26.5.1.1
Parent bin: External stimuli response > drought > stomatal closure signalling

Genes assigned to this bin (1):
- LOC104442376 (protein arginine N-methyltransferase 1.5)
